Fatty acid biosynthesis in Mannheimia bovis

Class: Lipid metabolism. Proteins placed by automatic annotation (unreviewed entries).

Member: enoyl-[acyl-carrier-protein] reductase (NADH) (EC 1.3.1.9). Genes: ICJ55_08320 (A0A7H1C193)
  a 2,3-saturated acyl-[ACP] + NAD(+) = a (2E)-enoyl-[ACP] + NADH + H(+) [RHEA:10240]
Member: beta-ketoacyl-[acyl-carrier-protein] synthase III (EC 2.3.1.180). Genes: fabH (ICJ55_00825, A0A7H1C2X6)
  malonyl-[ACP] + acetyl-CoA + H(+) = 3-oxobutanoyl-[ACP] + CO2 + CoA [RHEA:12080]
Member: 3-hydroxyacyl-[acyl-carrier-protein] dehydratase (EC 4.2.1.59); trans-2-decenoyl-[acyl-carrier-protein] isomerase (EC 5.3.3.14). Genes: fabA (ICJ55_03195, A0A7H1C460)
  a (3R)-hydroxyacyl-[ACP] = a (2E)-enoyl-[ACP] + H2O [RHEA:13097]
  (3R)-hydroxydecanoyl-[ACP] = (2E)-decenoyl-[ACP] + H2O [RHEA:41860]
  (2E)-decenoyl-[ACP] = (3Z)-decenoyl-[ACP] [RHEA:23568]
Member: 3-oxoacyl-[acyl-carrier-protein] reductase (EC 1.1.1.100). Genes: fabG (ICJ55_03410, A0A7H1C4A1)
  a (3R)-hydroxyacyl-[ACP] + NADP(+) = a 3-oxoacyl-[ACP] + NADPH + H(+) [RHEA:17397]
Member: beta-ketoacyl-[acyl-carrier-protein] synthase I (EC 2.3.1.41). Genes: fabB (ICJ55_04905, A0A7H1C513)
  a fatty acyl-[ACP] + malonyl-[ACP] + H(+) = a 3-oxoacyl-[ACP] + holo-[ACP] + CO2 [RHEA:22836]
  (3Z)-decenoyl-[ACP] + malonyl-[ACP] + H(+) = 3-oxo-(5Z)-dodecenoyl-[ACP] + holo-[ACP] + CO2 [RHEA:54940]
Other members. Genes: acpP (ICJ55_00875, A0A7H1C2Y6), ICJ55_02860 (A0A7H1C402)
